Glutathione metabolism in Pseudoalteromonas translucida TAC125

Class: Sulfur metabolism. Proteins placed by automatic annotation (unreviewed entries).

Member: glutathione gamma-glutamate hydrolase (EC 3.4.19.13); gamma-glutamyltransferase (EC 2.3.2.2). Genes: PSHAa1566 (Q3IGP4)
  an S-substituted glutathione + H2O = an S-substituted L-cysteinylglycine + L-glutamate [RHEA:59468]
  an N-terminal (5-L-glutamyl)-[peptide] + an alpha-amino acid = 5-L-glutamyl amino acid + an N-terminal L-alpha-aminoacyl-[peptide] [RHEA:23904]
  glutathione + H2O = L-cysteinylglycine + L-glutamate [RHEA:28807]
